4-hydroxyphenylacetate degradation in Hafnia paralvei

Class: Aromatic compound metabolism. Proteins placed by automatic annotation (unreviewed entries).

Sub-pathway: pyruvate and succinate semialdehyde from 4-hydroxyphenylacetate
Step 1 of 7: flavin reductase (NADH) (EC 1.5.1.36). Genes: hpaC (CJD50_09250, A0A2A2MD12)
  a reduced flavin + NAD(+) = an oxidized flavin + NADH + 2 H(+) [RHEA:31303]
